GMP biosynthesis in Coccidioides immitis RS

Class: Purine metabolism. Proteins placed by automatic annotation (unreviewed entries).

Sub-pathway: GMP from XMP (L-Gln route)
Step 1 of 1: GMP synthase (glutamine-hydrolyzing) (EC 6.3.5.2). Genes: CIMG_09582 (A0A0D8JVP4)
  XMP + L-glutamine + ATP + H2O = GMP + L-glutamate + AMP + diphosphate + 2 H(+) [RHEA:11680]
